One subsystem of KBase model GCF_000026045.1, a genome-scale metabolic model of Natronomonas pharaonis DSM 2160: 6 reactions and 4 genes.
The model file names no subsystems; reactions are grouped by the subsystem or pathway that their identifiers have in BiGG, VMH, KEGG or MetaCyc, so a group may be only a fragment of its pathway.

reaction | equation | compartment | EC | gene rule | PMID
ATP:4-amino-5-hydroxymethyl-2-methylpyrimidine 5-phosphotransferase | ATP + Toxopyrimidine <-> ADP + H+ + 4-Amino-5-phosphomethyl-2-methylpyrimidine | cytosol | 2.7.1.49 | thiD | -
ATP:4-amino-2-methyl-5-phosphomethylpyrimidine phosphotransferase | ATP + H+ + 4-Amino-5-phosphomethyl-2-methylpyrimidine <-> ADP + 4-Amino-2-methyl-5-diphosphomethylpyrimidine | cytosol | 2.7.4.7 | thiD | -
2-methyl-4-amino-5-hydroxymethylpyrimidine-diphosphate:4-methyl-5-(2-phosphoethyl)-thiazole 2-methyl-4-aminopyridine-5-methenyltransferase | 4-Methyl-5--2-phosphoethyl-thiazole + 4-Amino-2-methyl-5-diphosphomethylpyrimidine <-> PPi + Thiamine phosphate | cytosol | 2.5.1.3 | thiD or thiE | -
ATP:thiamin-phosphate phosphotransferase | ATP + H+ + Thiamine phosphate <-> ADP + TPP | cytosol | 2.7.4.16 | thiL | -
ATP:4-methyl-5-(2-hydroxyethyl)-thiazole 2-phosphotransferase | ATP + 4-Methyl-5--2-hydroxyethyl-thiazole <-> ADP + H+ + 4-Methyl-5--2-phosphoethyl-thiazole | cytosol | 2.7.1.50 | thiM | -
1-Deoxy-D-xylulose-5-phosphate pyruvate-lyase (carboxylating) | Pyruvate + H+ + Glyceraldehyde3-phosphate -> CO2 + 1-deoxy-D-xylulose5-phosphate | cytosol | 2.2.1.7 | - | -

Genes: thiD, thiE, thiM, thiL

Subsystem: Thiamine metabolism